# C5-Branched dibasic acid metabolism - Thiorhodovibrio winogradskyi
KEGG pathway twg00660
Organism: Thiorhodovibrio winogradskyi (Prokaryotes > Bacteria > other Gammaproteobacteria > Thiorhodovibrio)
The steps and any description are KEGG's general ones. This genome's genes are matched to them by orthology.
Class: Metabolism > Carbohydrate metabolism

[Isoleucine biosynthesis, pyruvate => 2-oxobutanoate (module M00535, complete in this genome)]
(1) Pyruvate => (R)-2-Methylmalate. Acetyl-CoA + Pyruvate + H2O <=> (R)-2-Methylmalate + CoA (R07399, EC 2.3.3.21). Catalysed by (R)-citramalate synthase: leuA_2 (Thiowin_00885).
(2) (R)-2-Methylmalate <=> 2-Methylmaleate. (R)-2-Methylmalate <=> 2-Methylmaleate + H2O (R03896, EC 4.2.1.35). Catalysed by 3-isopropylmalate/(R)-2-methylmalate dehydratase large subunit: leuC (Thiowin_02618); 3-isopropylmalate/(R)-2-methylmalate dehydratase small subunit: leuD1 (Thiowin_02617).
(3) 2-Methylmaleate <=> D-erythro-3-Methylmalate. 2-Methylmaleate + H2O <=> D-erythro-3-Methylmalate (R03898, EC 4.2.1.35). Catalysed by 3-isopropylmalate/(R)-2-methylmalate dehydratase large subunit: leuC; 3-isopropylmalate/(R)-2-methylmalate dehydratase small subunit: leuD1.
(4) D-erythro-3-Methylmalate <=> 2-Oxobutanoate. 2-Oxobutanoate + CO2 + NADH + H+ <=> D-erythro-3-Methylmalate + NAD+ (R00994, EC 1.1.1.85). Catalysed by 3-isopropylmalate dehydrogenase: leuB (Thiowin_02614).

[Further reactions]
* Pyruvate => (S)-2-Acetolactate. (S)-2-Acetolactate + CO2 <=> 2 Pyruvate (R00226, EC 2.2.1.6). Catalysed by acetolactate synthase I/II/III large subunit: ilvB_1 (Thiowin_00807), ilvB_2 (Thiowin_02444), ilvI (Thiowin_03128); acetolactate synthase I/III small subunit: ilvN (Thiowin_02443), ilvH (Thiowin_03126).
* (S)-2-Acetolactate => (R)-Acetoin. (S)-2-Acetolactate <=> (R)-Acetoin + CO2 (R02948, EC 4.1.1.5). Catalysed by acetolactate decarboxylase: alsD (Thiowin_00879).
* Itaconate <=> Itaconyl-CoA. ATP + Itaconate + CoA <=> ADP + Orthophosphate + Itaconyl-CoA (R02404, EC 6.2.1.5). Catalysed by succinyl-CoA synthetase alpha subunit: sucD (Thiowin_05000); succinyl-CoA synthetase beta subunit: sucC (Thiowin_05001).

[Modules complete in this genome]
* Isoleucine biosynthesis, pyruvate => 2-oxobutanoate (M00535)
